1-deoxy-D-xylulose 5-phosphate biosynthesis in Hydrogenivirga caldilitoris

Class: Metabolic intermediate biosynthesis. Proteins placed by automatic annotation (unreviewed entries).

Sub-pathway: 1-deoxy-D-xylulose 5-phosphate from D-glyceraldehyde 3-phosphate and pyruvate
Step 1 of 1: 1-deoxy-D-xylulose-5-phosphate synthase (EC 2.2.1.7). Genes: dxs (BCF55_0828, A0A497XTU9)
  D-glyceraldehyde 3-phosphate + pyruvate + H(+) = 1-deoxy-D-xylulose 5-phosphate + CO2 [RHEA:12605]
